Lipoprotein biosynthesis (diacylglyceryl transfer) in Photobacterium jeanii

Class: Protein modification. Proteins placed by automatic annotation (unreviewed entries).

Member: phosphatidylglycerol--prolipoprotein diacylglyceryl transferase (EC 2.5.1.145). Genes: lgt (A3K86_11275, A0A178K9W2)
  L-cysteinyl-[prolipoprotein] + a 1,2-diacyl-sn-glycero-3-phospho-(1'-sn-glycerol) = an S-1,2-diacyl-sn-glyceryl-L-cysteinyl-[prolipoprotein] + sn-glycerol 1-phosphate + H(+) [RHEA:56712]
